A KEGG organism pathway
Organism: Leisingera methylohalidivorans (Prokaryotes > Bacteria > Alphaproteobacteria > Leisingera)
Derived from the reference map by orthology, which does not show that the pathway is active here.
Only part of this genome's gene assignments is listed here.

Reaction sequence 1:
1. D-Fructose 6-phosphate => D-Glucosamine 6-phosphate. L-Glutamine + D-Fructose 6-phosphate <=> L-Glutamate + D-Glucosamine 6-phosphate (R00768, EC 2.6.1.16). Catalysed by glutamine---fructose-6-phosphate transaminase (isomerizing): METH_12235.
2. D-Glucosamine 6-phosphate <=> alpha-D-Glucosamine 1-phosphate. alpha-D-Glucosamine 1-phosphate <=> D-Glucosamine 6-phosphate (R02060, EC 5.4.2.10). Catalysed by phosphoglucosamine mutase: glmM (METH_13555).
3. alpha-D-Glucosamine 1-phosphate => N-Acetyl-alpha-D-glucosamine 1-phosphate. Acetyl-CoA + alpha-D-Glucosamine 1-phosphate <=> CoA + N-Acetyl-alpha-D-glucosamine 1-phosphate (R05332, EC 2.3.1.157). Catalysed by bifunctional UDP-N-acetylglucosamine pyrophosphorylase / glucosamine-1-phosphate N-acetyltransferase: glmU (METH_12230).
4. N-Acetyl-alpha-D-glucosamine 1-phosphate => UDP-N-acetyl-alpha-D-glucosamine. UTP + N-Acetyl-alpha-D-glucosamine 1-phosphate <=> Diphosphate + UDP-N-acetyl-alpha-D-glucosamine (R00416, EC 2.7.7.23). Catalysed by bifunctional UDP-N-acetylglucosamine pyrophosphorylase / glucosamine-1-phosphate N-acetyltransferase: glmU.
5. UDP-N-acetyl-alpha-D-glucosamine => UDP-N-acetyl-3-(1-carboxyvinyl)-D-glucosamine. Phosphoenolpyruvate + UDP-N-acetyl-alpha-D-glucosamine <=> UDP-N-acetyl-3-(1-carboxyvinyl)-D-glucosamine + Orthophosphate (R00660, EC 2.5.1.7). Catalysed by UDP-N-acetylglucosamine 1-carboxyvinyltransferase: METH_18315.
6. UDP-N-acetyl-3-(1-carboxyvinyl)-D-glucosamine => UDP-N-acetylmuramate. UDP-N-acetylmuramate + NAD+ <=> UDP-N-acetyl-3-(1-carboxyvinyl)-D-glucosamine + NADH + H+ (R03191, EC 1.3.1.98). Catalysed by UDP-N-acetylmuramate dehydrogenase: METH_12505. Alternatively: UDP-N-acetylmuramate + NADP+ <=> UDP-N-acetyl-3-(1-carboxyvinyl)-D-glucosamine + NADPH + H+ (R03192, EC 1.3.1.98). Catalysed by UDP-N-acetylmuramate dehydrogenase: METH_12505.

Reaction sequence 2:
1. alpha-D-Glucose => alpha-D-Glucose 6-phosphate. ATP + alpha-D-Glucose <=> ADP + alpha-D-Glucose 6-phosphate (R01786, EC 2.7.1.2). Catalysed by glucokinase: METH_14100.
2. alpha-D-Glucose 6-phosphate <=> D-Glucose 1-phosphate. D-Glucose 1-phosphate <=> alpha-D-Glucose 6-phosphate (R00959, EC 5.4.2.2). Catalysed by phosphomannomutase / phosphoglucomutase: METH_05200.
3. D-Glucose 1-phosphate <=> UDP-glucose. UTP + D-Glucose 1-phosphate <=> Diphosphate + UDP-glucose (R00289, EC 2.7.7.9). Catalysed by UTP--glucose-1-phosphate uridylyltransferase: METH_19785.

Reaction sequence 3 (genes listed for only part of it):
1. 1,6-Anhydro-N-acetyl-beta-muramate => N-Acetylmuramic acid 6-phosphate. ATP + 1,6-Anhydro-N-acetyl-beta-muramate + H2O <=> ADP + N-Acetylmuramic acid 6-phosphate (R12755, EC 2.7.1.170). Catalysed by anhydro-N-acetylmuramic acid kinase: METH_10835.
2. N-Acetylmuramic acid 6-phosphate => N-Acetylmuramate. Reaction R11785.
3. N-Acetylmuramate => N-Acetylmuramic acid alpha-1-phosphate. N-Acetylmuramate + ATP <=> N-Acetylmuramic acid alpha-1-phosphate + ADP (R11024, EC 2.7.1.221). Catalysed by N-acetylmuramate 1-kinase: METH_20230.
4. N-Acetylmuramic acid alpha-1-phosphate => UDP-N-acetylmuramate. N-Acetylmuramic acid alpha-1-phosphate + UTP <=> UDP-N-acetylmuramate + Diphosphate (R11025, EC 2.7.7.99). Catalysed by N-acetyl-alpha-D-muramate 1-phosphate uridylyltransferase: METH_20225.

Further reactions:
- D-Mannose 6-phosphate <=> D-Mannose 1-phosphate (R01818, EC 5.4.2.8). Catalysed by phosphomannomutase / phosphoglucomutase: METH_05200.
- UDP-glucose <=> UDP-alpha-D-galactose (R00291, EC 5.1.3.2). Catalysed by UDP-glucose 4-epimerase: METH_19780.
- N-Acetyl-D-glucosamine => N-Acetyl-alpha-D-glucosamine 1-phosphate. N-Acetyl-D-glucosamine + ATP <=> N-Acetyl-alpha-D-glucosamine 1-phosphate + ADP (R08968, EC 2.7.1.162, 2.7.1.-). Catalysed by N-acetylmuramate 1-kinase: METH_20230.
- Chitobiose => N-Acetyl-D-glucosamine. Chitobiose + H2O <=> 2 N-Acetyl-D-glucosamine (R00022, EC 3.2.1.52). Catalysed by beta-N-acetylhexosaminidase: METH_10975.
- alpha-D-Glucose 6-phosphate <=> beta-D-Fructose 6-phosphate (R02740, EC 5.3.1.9). Catalysed by glucose-6-phosphate isomerase: METH_09685, METH_16235.
- alpha-D-Glucose 6-phosphate <=> D-Fructose 6-phosphate (R13199, EC 5.3.1.9). Catalysed by glucose-6-phosphate isomerase: METH_09685, METH_16235.
- D-Glucose 1-phosphate => dTDP-glucose. dTTP + D-Glucose 1-phosphate <=> Diphosphate + dTDP-glucose (R02328, EC 2.7.7.24). Catalysed by glucose-1-phosphate thymidylyltransferase: METH_17835.
- D-Mannose => D-Mannose 6-phosphate. Protein N(pi)-phospho-L-histidine + D-Mannose <=> Protein histidine + D-Mannose 6-phosphate (R02630, EC 2.7.1.191). Catalysed by mannose PTS system EIIA component: METH_00865.
- D-Fructose => D-Fructose 6-phosphate. ATP + D-Fructose <=> ADP + D-Fructose 6-phosphate (R00760, EC 2.7.1.4). Catalysed by fructokinase: METH_16215.

Name of this pathway: Amino sugar and nucleotide sugar metabolism - Leisingera methylohalidivorans
KEGG pathway lmd00520
Class: Metabolism > Glycan biosynthesis and metabolism

Modules complete in this genome:
- UDP-Glc biosynthesis, Glc => UDP-Glc (M00549)
- UDP-GlcNAc biosynthesis, prokaryotes, Fru-6P => UDP-GlcNAc (M00909)
- UDP-MurNAc biosynthesis, Fru-6P => UDP-MurNAc (M00995)
